Glycine, serine and threonine metabolism in Mycobacterium senriense
Subsystem of 2775496.3 (emmamglass/ProbioticsAndWomensHealth), a genome-scale metabolic model of Mycobacterium senriense. It holds 32 reactions and 56 genes.
The model file names no subsystems; reactions are grouped by the subsystem or pathway that their identifiers have in BiGG, VMH, KEGG or MetaCyc, so a group may be only a fragment of its pathway.
The model names genes by KEGG entries, such as mfj:MFLOJ_47730. These are probably homologs, not this organism's own genes.

reaction | equation | compartment | EC | gene rule | PMID
Aminoacetone:Oxygen Oxidoreductase(Deaminating) | Aminoacetone + H2O + O2 -> 2-Oxopropanal + NH3 + H2O2 | cytosol | 1.4.3.21, 1.4.3.4 | mfj:MFLOJ_47730 or mchi:AN480_20545 | -
choline,reduced-ferredoxin:oxygen oxidoreductase | Choline + 2 Reducedferredoxin + O2 + 2 H+ <-> Betaine aldehyde + 2 Oxidizedferredoxin + 2 H2O | cytosol | 1.14.15.7 | mchi:AN480_06095 or mia:OCU_51110 or mvq:MYVA_5444 or nov:TQ38_024365 or mid:MIP_07746 or mcb:Mycch_1228 | -
Betaine-Aldehyde Dehydrogenase | H2O + NAD + Betaine aldehyde <-> BET + NADH + 2 H+ | cytosol | 1.2.1.8 | azc:AZC_1184 or aua:M673_09335 or aace:A0U92_04600 or fri:FraEuI1c_0785 or hdi:HDIA_4710 or mshg:MSG_00554 or star:G3545_24405 or anc:GBB76_09075 | -
P-Cumic Alcohol:Nadp+ Oxidoreductase | H2O + NADP + Betaine aldehyde <-> NADPH + 2 H+ + BET | cytosol | 1.2.1.8 | azc:AZC_1184 or aua:M673_09335 or aace:A0U92_04600 or fri:FraEuI1c_0785 or hdi:HDIA_4710 or mshg:MSG_00554 or star:G3545_24405 or anc:GBB76_09075 | -
D-Glycerate Dehydrogenase | Glycerate + NAD <-> Hydroxypyruvate + NADH + H+ | cytosol | 1.1.1.26, 1.1.1.29, 1.1.1.81 | amyy:YIM_10360 or ahg:AHOG_20550 | -
D-Glycerate Dehydrogenase | NADP + Glycerate <-> NADPH + H+ + Hydroxypyruvate | cytosol | 1.1.1.79, 1.1.1.81 | ahg:AHOG_20550 | -
Creatine amidinohydrolase | Creatine + H2O -> Urea + Sarcosine | cytosol | 3.5.3.3 | ppru:FDP22_19585 or cfn:CFAL_02435 or yan:AYJ57_07135 or mamo:A6B35_32655 or djj:COP05_06865 | -
Phosphoglycerate Dehydrogenase | NAD + 3-Phosphoglycerate <-> 3-Phosphonooxypyruvate + NADH + H+ | cytosol | 1.1.1.95 | mchi:AN480_22570 or phs:C2L64_49480 or mit:OCO_36660 | -
3Php Transaminase | phosphoserine + 2-Oxoglutarate <-> L-Glutamate + 3-Phosphonooxypyruvate | cytosol | 2.6.1.52 | mpa:MAP_0823c | -
L-2,4-diaminobutyrate:2-oxoglutarate 4-aminotransferase | L-Glutamate + L-Aspartate4-semialdehyde <-> L-2,4-Diaminobutyrate + 2-Oxoglutarate | cytosol | 2.6.1.-, 2.6.1.76 | scu:SCE1572_25070 | -
rxn07840 | O2 + 2-Oxoglutarate + Ectoine -> 5-Hydroxyectoine + CO2 + Succinate | cytosol | 1.14.11.-, 1.14.11.55 | msx:AU14_15005 | -
R09800 | Ectoine + H2O <-> (2S)-2-acetamido-4-aminobutanoate | cytosol | 3.5.4.44 | mjr:EB229_24905 or msm:MSMEG_2494 | -
Aspartate Kinase | ATP + L-Aspartate <-> ADP + 4-Phospho-L-aspartate | cytosol | 2.7.2.4 | mmal:CKJ54_01665 | -
Aspartate-Semialdehyde Dehydrogenase | 4-Phospho-L-aspartate + NADPH + H+ <-> L-Aspartate4-semialdehyde + NADP + Phosphate | cytosol | 1.2.1.11 | myo:OEM_03590 or kci:CKCE_0405 | -
Homoserine Dehydrogenase | NAD + L-Homoserine <-> NADH + H+ + L-Aspartate4-semialdehyde | cytosol | 1.1.1.3 | mmal:CKJ54_06600 | -
Homoserine Dehydrogenase | NADP + L-Homoserine <-> NADPH + H+ + L-Aspartate4-semialdehyde | cytosol | 1.1.1.3 | mmal:CKJ54_06600 | -
L-O-Phosphoserine phosphohydrolase | H2O + phosphoserine -> Phosphate + L-Serine | cytosol | 3.1.3.3 | mmal:CKJ54_17730 | -
L-Serine Hydro-Lyase (Adding Hydrogen Sulfide, L-Cysteine-Forming) | H2S + L-Serine + H+ <-> L-Cysteine + H2O | cytosol | 4.2.1.22 | mit:OCO_11060 | -
CYSTATHIONINE-BETA-SYNTHASE-RXN | Homocysteine + L-Serine <-> (2R)-2-azaniumyl-4-{[(2R)-2-azaniumyl-2-carboxylatoethyl]sulfanyl}butanoate + H2O | cytosol | 4.2.1.22 | mit:OCO_11060 | -
Tryptophan Synthase | L-Serine + Indoleglycerol phosphate <-> H2O + L-Tryptophan + Glyceraldehyde3-phosphate | cytosol | 4.2.1.20 | mav:MAV_3174 or mit:OCO_30150 | -
Cdp-Diacylglycerol:L-Serine 3-Phosphatidyltransferase | L-Serine + CDP-diacylglycerol <-> CMP + H+ + ps_BS | cytosol | 2.7.8.8 | mmal:CKJ54_21935 | -
5,10-Methylenetetrahydrofolate:glycine hydroxymethyltransferase | L-Serine + Tetrahydrofolate <-> H2O + Glycine + 5-10-Methylenetetrahydrofolate | cytosol | 2.1.2.1 | myo:OEM_11320 | -
Glycine-Cleavage Complex (Lipoylprotein), Mitochondrial | Lipoylprotein + Glycine + H+ <-> S-Aminomethyldihydrolipoylprotein + CO2 | cytosol | 1.4.4.2 | mit:OCO_27160 | -
S-Aminomethyldihydrolipoylprotein:(6S)-Tetrahydrofolate Aminomethyltransferase (Ammonia-Forming) | Tetrahydrofolate + S-Aminomethyldihydrolipoylprotein <-> NH3 + 5-10-Methylenetetrahydrofolate + Dihydrolipolprotein | cytosol | 2.1.2.10 | mmas:MYMAC_006077 or mmm:W7S_10595 or metr:BSY238_2317 | -
dihydrolipoylprotein:NAD+ oxidoreductase | Dihydrolipolprotein + NAD <-> NADH + H+ + Lipoylprotein | cytosol | 1.8.1.4 | gsb:GSUB_12350 or mdx:BTO20_29355 or mit:OCO_45820 or nio:NITINOP_2493 or abae:CL176_03720 | -
L-Amino Acid Oxidase | H2O + O2 + Glycine -> NH3 + H2O2 + Glyoxalate | cytosol | 1.4.3.19, 1.4.3.2, 1.4.3.3 | myo:OEM_24760 | -
L-Serine Ammonia-Lyase | L-Serine -> NH3 + Pyruvate | cytosol | 4.2.1.13, 4.3.1.17, 4.3.1.19 | myo:OEM_29830 | -
ATP:L-homoserine O-phosphotransferase | ATP + L-Homoserine -> ADP + H+ + O-Phospho-L-homoserine | cytosol | 2.7.1.39 | mmal:CKJ54_06610 | -
O-Phospho-L-homoserine phospho-lyase (adding water) | O-Phospho-L-homoserine + H2O -> L-Threonine + Phosphate | cytosol | 4.2.3.1, 4.2.99.2 | mchi:AN480_07755 | -
L-serine dehydratase | L-Threonine -> NH3 + 2-Oxobutyrate | cytosol | 4.3.1.19 | myo:OEM_29830 | -
L-Threonine:NAD+ oxidoreductase | NAD + L-Threonine <-> L-2-Amino-acetoacetate + NADH + H+ | cytosol | 1.1.1.103 | ido:I598_0884 | -
Cystathionine gamma-lyase | H2O + Cystathionine -> NH3 + L-Cysteine + 2-Oxobutyrate | cytosol | 4.4.1.1 | mia:OCU_36940 | -

Genes: mfj:MFLOJ_47730, mchi:AN480_20545, mchi:AN480_06095, mia:OCU_51110, mvq:MYVA_5444, nov:TQ38_024365, mid:MIP_07746, mcb:Mycch_1228, azc:AZC_1184, aua:M673_09335, aace:A0U92_04600, fri:FraEuI1c_0785, hdi:HDIA_4710, mshg:MSG_00554, star:G3545_24405, anc:GBB76_09075, mit:OCO_11060, amyy:YIM_10360, ahg:AHOG_20550, mav:MAV_3174, mit:OCO_30150, mmal:CKJ54_21935, mit:OCO_27160, ppru:FDP22_19585, cfn:CFAL_02435, yan:AYJ57_07135, mamo:A6B35_32655, djj:COP05_06865, mchi:AN480_22570, phs:C2L64_49480, mit:OCO_36660, gsb:GSUB_12350, mdx:BTO20_29355, mit:OCO_45820, nio:NITINOP_2493, abae:CL176_03720, mjr:EB229_24905, msm:MSMEG_2494, msx:AU14_15005, mmas:MYMAC_006077, mmm:W7S_10595, metr:BSY238_2317, myo:OEM_03590, kci:CKCE_0405, mpa:MAP_0823c, myo:OEM_24760, mmal:CKJ54_01665, myo:OEM_11320, mmal:CKJ54_17730, mchi:AN480_07755, myo:OEM_29830, mmal:CKJ54_06600, scu:SCE1572_25070, mmal:CKJ54_06610, mia:OCU_36940, ido:I598_0884